# Lipid metabolism > fatty acid biosynthesis > fatty acid desaturation > electron supply

Organism: Durio zibethinus
Source: MapMan bin assignment (PLAZA 5.0)

Lipid metabolism > fatty acid biosynthesis > fatty acid desaturation > electron supply > NADH:cytochrome-b5 reductase (CBR1) (3):
- Duzib168G1935
- Duzib128G0676
- Duzib177G0020

Lipid metabolism > fatty acid biosynthesis > fatty acid desaturation > electron supply > cytochrome electron shuttle hemoprotein (Cyt-b5) (11):
Duzib068G1345, Duzib093G1229, Duzib268G0419, Duzib133G0762, Duzib251G0745, Duzib212G0692, Duzib251G0159, Duzib138G1167, Duzib138G0750, Duzib084G0650, Duzib205G1191

Identifier: 5.1.7.1
Parent bin: Lipid metabolism > fatty acid biosynthesis > fatty acid desaturation
Child terms with annotated genes: Lipid metabolism > fatty acid biosynthesis > fatty acid desaturation > electron supply > NADH:cytochrome-b5 reductase (CBR1) (3); Lipid metabolism > fatty acid biosynthesis > fatty acid desaturation > electron supply > cytochrome electron shuttle hemoprotein (Cyt-b5) (11)
